Organism: Brachypodium distachyon
Source: MapMan bin assignment (PLAZA 5.0)

Genes assigned to this bin (1):
- LOC100836583 (zeta-carotene desaturase, chloroplastic/chromoplastic)

MapMan bin: Secondary metabolism > terpenoids > carotenoid biosynthesis > carotenes > zeta-carotene desaturase (ZDS)
Identifier: 9.1.6.1.4
Parent bin: Secondary metabolism > terpenoids > carotenoid biosynthesis > carotenes
